Organism: Carica papaya
Source: PapayaCyc enzyme list, placed on PMN pathways by enzyme name (computationally predicted pathway/genome database)

Steps:
1. L-serine <=> D-serine (EC 5.1.1.10, 5.1.1.18)
   enzyme: serine racemase, encoded by EVM.TU.SUPERCONTIG_74.12
2. D-serine => 2-aminoprop-2-enoate + H2O
   enzyme: D-serine ammonia-lyase (pyruvate-forming), encoded by EVM.TU.SUPERCONTIG_74.12
3. 2-aminoprop-2-enoate => 2-iminopropanoate (spontaneous)
4. 2-iminopropanoate + H2O => pyruvate + ammonium (EC 3.5.99.10; spontaneous)

Genes (1): EVM.TU.SUPERCONTIG_74.12

This is the pathway D-serine metabolism

Identifier: PWY-6196
Synonyms: serine racemization; D serine biosynthesis
Pathway class: D-Amino Acid Degradation; Other Amino Acid Biosynthesis
Sub-pathways: D-serine degradation
Linked pathways: L-serine -> L-serine biosynthesis I
Evidence in the reference record: experimental
References: PMID 19249065

Summary (from the reference record of this pathway):
D-Amino acids are synthesized by amino acid racemases that catalyze the racemization of L- and D-amino acids, and a number of the enzymes such as alanine, aspartate, glutamate, serine, and phenylalanine racemase have been isolated and their genes cloned from microorganisms. Serine racemase is a unique enzyme discovered in eukaryotes, which requires pyridoxal 5-phosphate (PLP) as a coenzyme [PMID 19249065]. In plants, a number of D-amino acids such as D-alanine, D-aspartate, and D-glutamate were detected in pea seedlings barley grain, blossoms of hops and tobacco leaves.
